Cornified envelope formation - Arachidicoccus ginsenosidimutans
KEGG pathway arb04382
Organism: Arachidicoccus ginsenosidimutans (Prokaryotes > Bacteria > Bacteroidota > Arachidicoccus)
Derived from the reference map by orthology, which does not show that the pathway is active here.
Only part of this genome's gene assignments is listed here.
Class: Organismal Systems > Development and regeneration

Genes:
  A9P82_14985: 8-amino-7-oxononanoate synthase [K00654; EC 2.3.1.50]
  A9P82_07945: hypothetical protein [K01201; EC 3.2.1.45]
  A9P82_00890: aminopeptidase [K01372; EC 3.4.22.40]
